Pathway: Two-component system - Lactobacillus gallinarum
KEGG pathway lgl02020
Organism: Lactobacillus gallinarum (Prokaryotes > Bacteria > Bacilli > Lactobacillus)
Genes are placed on KEGG's reference pathway by orthology. The organism may not use every step.
Class: Environmental Information Processing > Signal transduction

[Interactions and regulation (reference wiring, genes placed by orthology)]
- Key: -> activation, -| inhibition, => induced expression, =| repressed expression, --- binding, -+- dissociation, ..> indirect effect, -/- lost interaction, ... state change.
- AO203_02600 [vicK] -> AO203_02605 [vicR] (phosphorylation)
- AO203_11315 [arlS] -> AO203_11320 [arlR] (phosphorylation)

[Genes]
- AO203_01130: phosphate ABC transporter substrate-binding protein [K02040]
- AO203_02580: serine protease [K04771; EC 3.4.21.107]
- AO203_02600: histidine kinase [K07652; EC 2.7.13.3]
- AO203_02605: PhoP family transcriptional regulator [K07668]
- AO203_03165: chromosomal replication initiator DnaA [K02313]
- AO203_03495: D-alanine--poly(phosphoribitol) ligase [K03367; EC 6.1.1.13]
- AO203_03500: D-alanyl-lipoteichoic acid biosynthesis protein DltB [K03739]
- AO203_03505: D-alanine--poly(phosphoribitol) ligase subunit 2 [K14188; EC 6.1.1.13]
- AO203_03510: D-alanyl-lipoteichoic acid biosynthesis protein DltD [K03740]
- AO203_11315: histidine kinase [K18940; EC 2.7.13.3]
- AO203_11320: PhoB family transcriptional regulator [K18941]
- AO203_07500: [citrate [pro-3S]-lyase] ligase [K01910; EC 6.2.1.22]
- AO203_07505: citrate lyase [K01646]
- AO203_07510: citrate lyase subunit beta [K01644; EC 4.1.3.34]
- AO203_07515: citrate lyase subunit alpha [K01643; EC 2.8.3.10]
- AO203_09855: apo-citrate lyase phosphoribosyl-dephospho-CoA transferase [K05964; EC 2.7.7.61]
- AO203_00065: triphosphoribosyl-dephospho-CoA synthase [K05966; EC 2.4.2.52]
- AO203_04780: MFS transporter [K08177]
- AO203_11195: glutamine synthetase [K01915; EC 6.3.1.2]
- AO203_05895: 3-ketoacyl-CoA thiolase [K00626; EC 2.3.1.9]
- AO203_06405: protein tyrosine phosphatase [K25307; EC 3.1.3.48]
- AO203_05860: UDP-N-acetylglucosamine 2-epimerase [K01791; EC 5.1.3.14]
